Staphyloxanthin biosynthesis in Flavobacterium zepuense

Class: Carotenoid biosynthesis. Proteins placed by automatic annotation (unreviewed entries).

Other members. Genes: FMM05_14180 (A0A552UYN7)
